Glyoxylate and dicarboxylate metabolism - Planococcus shixiaomingii
KEGG pathway pshx00630
Organism: Planococcus shixiaomingii (Prokaryotes > Bacteria > Bacilli > Planococcus)
The steps and any description are KEGG's general ones. This genome's genes are matched to them by orthology.
Only part of this genome's gene assignments is listed here.
Class: Metabolism > Carbohydrate metabolism

Glyoxylate cycle (module M00012, partly present):
1. Acetyl-CoA + Oxaloacetate <=> Citrate. Citrate + CoA <=> Acetyl-CoA + H2O + Oxaloacetate (R00351, EC 2.3.3.1, 2.3.3.5). Catalysed by citrate synthase: QWY21_00930; 2-methylcitrate synthase: citZ (QWY21_07425).
2. Citrate <=> cis-Aconitate. Citrate <=> cis-Aconitate + H2O (R01325, EC 4.2.1.3). Catalysed by aconitate hydratase A / 2-methylisocitrate dehydratase: acnA (QWY21_08885).
3. cis-Aconitate <=> Isocitrate. Isocitrate <=> cis-Aconitate + H2O (R01900, EC 4.2.1.3). Catalysed by aconitate hydratase A / 2-methylisocitrate dehydratase: acnA.
4. Isocitrate => Glyoxylate. Isocitrate <=> Succinate + Glyoxylate (R00479, EC 4.1.3.1). Catalysed by isocitrate/methylisocitrate lyase: aceA (QWY21_14160).
5. Acetyl-CoA + Glyoxylate <=> (S)-Malate. (S)-Malate + CoA <=> Acetyl-CoA + H2O + Glyoxylate (R00472, EC 2.3.3.9). Catalysed by malate synthase: aceB (QWY21_14165).
6. (S)-Malate <=> Oxaloacetate. Reaction R00342.

Propanoyl-CoA metabolism, propanoyl-CoA => succinyl-CoA (module M00741, partly present):
1. Propanoyl-CoA => (S)-Methylmalonyl-CoA. ATP + Propanoyl-CoA + HCO3- <=> ADP + Orthophosphate + (S)-Methylmalonyl-CoA (R01859, EC 6.4.1.3). Catalysed by propionyl-CoA carboxylase beta subunit: QWY21_08745.
2. (S)-Methylmalonyl-CoA => (R)-Methylmalonyl-CoA. (R)-Methylmalonyl-CoA <=> (S)-Methylmalonyl-CoA (R02765, EC 5.1.99.1). Catalysed by methylmalonyl-CoA/ethylmalonyl-CoA epimerase: mce (QWY21_08740).
3. (R)-Methylmalonyl-CoA <=> Succinyl-CoA (R00833, EC 5.4.99.2). Catalysed by methylmalonyl-CoA mutase: QWY21_08710, scpA (QWY21_08715).

Further reactions:
- Acetyl-CoA => Acetoacetyl-CoA. 2 Acetyl-CoA <=> CoA + Acetoacetyl-CoA (R00238, EC 2.3.1.9). Catalysed by acetyl-CoA C-acetyltransferase: QWY21_12210, QWY21_15715.
- (2S)-Ethylmalonyl-CoA <=> (2R)-Ethylmalonyl-CoA (R09979, EC 5.1.99.1). Catalysed by methylmalonyl-CoA/ethylmalonyl-CoA epimerase: mce.
- 2-Phosphoglycolate => Glycolate. 2-Phosphoglycolate + H2O <=> Glycolate + Orthophosphate (R01334, EC 3.1.3.18). Catalysed by phosphoglycolate phosphatase: QWY21_09960, QWY21_10300.
- Hydrogen peroxide => Oxygen. 2 Hydrogen peroxide <=> Oxygen + 2 H2O (R00009, EC 1.11.1.6). Catalysed by catalase: katA (QWY21_01500), QWY21_01800, QWY21_17045.
- Glycine => L-Serine. 5,10-Methylenetetrahydrofolate + Glycine + H2O <=> Tetrahydrofolate + L-Serine (R00945, EC 2.1.2.1). Catalysed by glycine hydroxymethyltransferase: glyA (QWY21_15595).
- Hydroxypyruvate => D-Glycerate. D-Glycerate + NAD+ <=> Hydroxypyruvate + NADH + H+ (R01388, EC 1.1.1.26). Catalysed by glyoxylate reductase: QWY21_16155.
- Glycine => Ammonia. Glycine + Tetrahydrofolate + NAD+ <=> 5,10-Methylenetetrahydrofolate + Ammonia + CO2 + NADH + H+ (R01221, EC 1.4.1.27). Catalysed by glycine cleavage system P protein (glycine dehydrogenase) subunit 1: gcvPA (QWY21_08555); glycine cleavage system P protein (glycine dehydrogenase) subunit 2: gcvPB (QWY21_08560); dihydrolipoyl dehydrogenase: lpdA (QWY21_08690), lpdA (QWY21_12155), lpdA (QWY21_13350); glycine cleavage system T protein (aminomethyltransferase): gcvT (QWY21_08550); glycine cleavage system H protein: gcvH (QWY21_06440).
- Formate <=> CO2. Formate + NAD+ <=> H+ + CO2 + NADH (R00519, EC 1.17.1.9). Catalysed by formate dehydrogenase major subunit: fdhF (QWY21_17880).
- Glycolate <=> Glyoxylate. Glycolate + NAD+ <=> Glyoxylate + NADH + H+ (R00717, EC 1.1.1.26). Catalysed by glyoxylate reductase: QWY21_16155.
- L-Glutamate => L-Glutamine. ATP + L-Glutamate + Ammonia <=> ADP + Orthophosphate + L-Glutamine (R00253, EC 6.3.1.2). Catalysed by glutamine synthetase: glnA (QWY21_12415).
- D-Glycerate => 2-Phospho-D-glycerate. D-Glycerate + ATP <=> 2-Phospho-D-glycerate + ADP (R08572, EC 2.7.1.165). Catalysed by glycerate 2-kinase: QWY21_03885, QWY21_17545.
- Acetate => Acetyl-CoA. ATP + Acetate + CoA <=> AMP + Diphosphate + Acetyl-CoA (R00235, EC 6.2.1.1). Catalysed by acetyl-CoA synthetase: acsA (QWY21_07170), QWY21_07235.
- 4-Hydroxy-2-oxoglutarate <=> Pyruvate + Glyoxylate (R00470, EC 4.1.3.42). Catalysed by 2-dehydro-3-deoxyphosphogluconate aldolase / (4S)-4-hydroxy-2-oxoglutarate aldolase: QWY21_03225.
- N-Formylderivatives => Formate. Formamide + H2O <=> Formate + Ammonia (R00524, EC 3.5.1.49). Catalysed by formamidase: QWY21_04340.
- N-Formylderivatives => Formate. L-Formylkynurenine + H2O <=> Formate + L-Kynurenine (R01959, EC 3.5.1.9). Catalysed by arylformamidase: kynB (QWY21_05820), QWY21_16545.

Modules complete in this genome:
- Glycine cleavage system (M00621)
